A KEGG organism pathway
Organism: Methylotuvimicrobium alcaliphilum (Prokaryotes > Bacteria > other Gammaproteobacteria > Methylotuvimicrobium)
Derived from the reference map by orthology, which does not show that the pathway is active here.

Reaction sequence 1:
1) Chorismate <=> 4-Hydroxybenzoate. 4-Hydroxybenzoate + Pyruvate <=> Chorismate (R01302, EC 4.1.3.40). Catalysed by chorismate lyase: ubiC (MEALZ_3554).
2) 4-Hydroxybenzoate + all-trans-Polyprenyl diphosphate => 4-Hydroxy-3-polyprenylbenzoate. all-trans-Polyprenyl diphosphate + 4-Hydroxybenzoate <=> 4-Hydroxy-3-polyprenylbenzoate + Diphosphate (R05000, EC 2.5.1.39). Catalysed by 4-hydroxybenzoate polyprenyltransferase: ubiA (MEALZ_0780).
3) 4-Hydroxy-3-polyprenylbenzoate => 2-Polyprenylphenol. 2-Polyprenylphenol + CO2 <=> 4-Hydroxy-3-polyprenylbenzoate (R04985, EC 4.1.1.98). Catalysed by 4-hydroxy-3-polyprenylbenzoate decarboxylase: ubiD (MEALZ_2049); flavin prenyltransferase: ubiX (MEALZ_0591).
4) 2-Polyprenylphenol => 2-Polyprenyl-6-hydroxyphenol. 2-Polyprenylphenol + NADPH + H+ + Oxygen <=> 2-Polyprenyl-6-hydroxyphenol + NADP+ + H2O (R08768, EC 1.14.13.240). Catalysed by 2-polyprenylphenol 6-hydroxylase: visC (MEALZ_3295).
5) 2-Polyprenyl-6-hydroxyphenol => 2-Polyprenyl-6-methoxyphenol. 2-Polyprenyl-6-hydroxyphenol + S-Adenosyl-L-methionine <=> 2-Polyprenyl-6-methoxyphenol + S-Adenosyl-L-homocysteine (R08769, EC 2.1.1.222). Catalysed by 2-polyprenyl-6-hydroxyphenyl methylase / 3-demethylubiquinone-9 3-methyltransferase: ubiG (MEALZ_1496).
6) 2-Polyprenyl-6-methoxyphenol => 2-Methoxy-6-all-trans-polyprenyl-1,4-benzoquinol. 2-Polyprenyl-6-methoxyphenol + Oxygen <=> 2-Methoxy-6-all-trans-polyprenyl-1,4-benzoquinol + H2O (R12658, EC 1.14.13.-). Catalysed by 2-octaprenyl-6-methoxyphenol hydroxylase: MEALZ_3296.
7) 2-Methoxy-6-all-trans-polyprenyl-1,4-benzoquinol => 5-Methoxy-2-methyl-3-(all-trans-polyprenyl)benzene-1,4-diol. S-Adenosyl-L-methionine + 2-Methoxy-6-all-trans-polyprenyl-1,4-benzoquinol <=> S-Adenosyl-L-homocysteine + 5-Methoxy-2-methyl-3-(all-trans-polyprenyl)benzene-1,4-diol (R09737, EC 2.1.1.201). Catalysed by demethylmenaquinone methyltransferase / 2-methoxy-6-polyprenyl-1,4-benzoquinol methylase: ubiE (MEALZ_3546).
8) 5-Methoxy-2-methyl-3-(all-trans-polyprenyl)benzene-1,4-diol => 3-Demethylubiquinol. 5-Methoxy-2-methyl-3-(all-trans-polyprenyl)benzene-1,4-diol + Reduced acceptor + Oxygen <=> 3-Demethylubiquinol + Acceptor + H2O (R12067, EC 1.14.99.60). Catalysed by 3-demethoxyubiquinol 3-hydroxylase: ubiF (MEALZ_2967).
9) 3-Demethylubiquinol => Ubiquinol. S-Adenosyl-L-methionine + 3-Demethylubiquinol <=> S-Adenosyl-L-homocysteine + Ubiquinol (R12657, EC 2.1.1.64). Catalysed by 2-polyprenyl-6-hydroxyphenyl methylase / 3-demethylubiquinone-9 3-methyltransferase: ubiG.

Further reactions:
  Demethylmenaquinol => Menaquinol. Demethylmenaquinol + S-Adenosyl-L-methionine <=> Menaquinol + S-Adenosyl-L-homocysteine (R09736, EC 2.1.1.163). Catalysed by demethylmenaquinone methyltransferase / 2-methoxy-6-polyprenyl-1,4-benzoquinol methylase: ubiE.
  Links 2-Polyprenyl-3-methyl-6-methoxy-1,4-benzoquinone and 2-Polyprenyl-3-methyl-5-hydroxy-6-methoxy-1,4-benzoquinone. 2-Polyprenyl-3-methyl-6-methoxy-1,4-benzoquinone + Reduced acceptor + Oxygen <=> 2-Polyprenyl-3-methyl-5-hydroxy-6-methoxy-1,4-benzoquinone + Acceptor + H2O (R08775, EC 1.14.13.-). Catalysed by 3-demethoxyubiquinol 3-hydroxylase: ubiF.
  2-Polyprenyl-6-methoxyphenol + Oxygen <=> 2-Polyprenyl-6-methoxy-1,4-benzoquinone + H2O (R08773, EC 1.14.13.-). Catalysed by 2-octaprenyl-6-methoxyphenol hydroxylase: MEALZ_3296.
  2-Polyprenyl-6-methoxy-1,4-benzoquinone + S-Adenosyl-L-methionine <=> 2-Polyprenyl-3-methyl-6-methoxy-1,4-benzoquinone + S-Adenosyl-L-homocysteine (R08774). Catalysed by demethylmenaquinone methyltransferase / 2-methoxy-6-polyprenyl-1,4-benzoquinol methylase: ubiE.

Compounds on the reference map, across all species:
L-Tyrosine; 4-Hydroxybenzoate; p-Coumaroyl-CoA; Chorismate; Geranyl diphosphate; Geranylgeranyl diphosphate; Ubiquinol; trans-Cinnamate; Homogentisate; 4-Coumarate; Menaquinone; Isochorismate; 3-(4-Hydroxyphenyl)pyruvate; Phylloquinone; alpha-Tocopherol; gamma-Tocopherol; 2-Succinylbenzoate; 4-Hydroxybenzoyl-CoA; 2-Succinylbenzoyl-CoA; Phylloquinol; 1,4-Dihydroxy-2-naphthoate; (R)-3-(4-Hydroxyphenyl)lactate; 4-(beta-D-Glucosyloxy)benzoate; all-trans-Nonaprenyl diphosphate; Phytyl diphosphate; 2-Polyprenylphenol; (1R,6R)-6-Hydroxy-2-succinylcyclohexa-2,4-diene-1-carboxylate; Menaquinol; all-trans-Polyprenyl diphosphate; 4-Hydroxy-3-polyprenylbenzoate; Vitamin K1 epoxide; Spirodilactone; Geranylhydroquinone; 2-Phytyl-1,4-naphthoquinone; delta-Tocopherol; beta-Tocopherol; alpha-Tocotrienol; beta-Tocotrienol; gamma-Tocotrienol; delta-Tocotrienol; 1,4-Dihydroxy-2-naphthoyl-CoA; 2-Methyl-6-phytylquinol; 2,3-Dimethyl-5-phytylquinol; 2-Succinyl-5-enolpyruvyl-6-hydroxy-3-cyclohexene-1-carboxylate; Plastoquinol-9; Futalosine; Dehypoxanthine futalosine; Cyclic dehypoxanthine futalosine; 1,4-Dihydroxy-6-naphthoate; Shikonin; 2-Polyprenyl-6-hydroxyphenol; 2-Polyprenyl-6-methoxyphenol; 3,4-Dihydroxy-5-polyprenylbenzoate; 3-Methoxy-4-hydroxy-5-polyprenylbenzoate; 2-Methyl-6-solanyl-1,4-benzoquinol; Geranyl-hydroxybenzoate; 3''-Hydroxy-geranylhydroquinone; Deoxyshikonin; Dihydroechinofuran; Dihydroshikonofuran; Demethylmenaquinol; 2-Methoxy-6-all-trans-polyprenyl-1,4-benzoquinol; 5-Methoxy-2-methyl-3-(all-trans-polyprenyl)benzene-1,4-diol; 2,3-Epoxymenaquinone; 6-Geranylgeranyl-2-methylbenzene-1,4-diol; 6-Geranylgeranyl-2,3-dimethylbenzene-1,4-diol; 3-[(1-Carboxyvinyl)oxy]benzoate; 6-Amino-6-deoxyfutalosine; Demethylphylloquinol; 3-Demethylubiquinol; 2-Carboxy-1,4-naphthoquinone

Name of this pathway: Ubiquinone and other terpenoid-quinone biosynthesis - Methylotuvimicrobium alcaliphilum
KEGG pathway mah00130
Class: Metabolism > Metabolism of cofactors and vitamins

Ubiquinone (UQ), also called coenzyme Q, and plastoquinone (PQ) are electron carriers in oxidative phosphorylation and photosynthesis, respectively. The quinoid nucleus of ubiquinone is derived from the shikimate pathway; 4-hydroxybenzoate is directly formed from chorismate in bacteria, while it can be formed from either chorismate or tyrosine in yeast. The following biosynthesis of terpenoid moiety involves reactions of prenylation, decarboxylation, and three hydroxylations alternating with three methylations. The order of these reactions are somewhat different between bacteria and yeast. Phylloquinone (vitamin K1), menaquinone (vitamin K2), and tocopherol (vitamin E) are fat-soluble vitamins. Phylloquinone is a compound present in all photosynthetic plants serving as a cofactor for photosystem I-mediated electron transport. Menaquinone is an obligatory component of the electron-transfer pathway in bacteria.

Modules complete in this genome:
  Ubiquinone biosynthesis, prokaryotes, chorismate (+ polyprenyl-PP) => ubiquinol (M00117)

Related pathways:
  Oxidative phosphorylation; Phenylalanine, tyrosine and tryptophan biosynthesis; Terpenoid backbone biosynthesis
